Organism: Prasinoderma coloniale
Source: MapMan bin assignment (PLAZA 5.0)

Rhamnogalacturonan I (1):
PRCOL_00002141

MapMan bin: Cell wall organisation > pectin
Identifier: 21.3
Parent bin: Cell wall organisation
Child terms with annotated genes: Cell wall organisation > pectin > rhamnogalacturonan I (1)
